Cell Envelope Biosynthesis in Carnobacterium gallinarum DSM 4847 MT44
Subsystem of EMBL GEMs Carnobacterium gallinarum DSM 4847 MT44, a genome-scale metabolic model of Carnobacterium gallinarum DSM 4847 MT44. It holds 101 reactions and 36 genes.
The model file names no subsystems; reactions are grouped by the subsystem or pathway that their identifiers have in BiGG, VMH, KEGG or MetaCyc, so a group may be only a fragment of its pathway.

reaction | equation | compartment | EC | gene rule | PMID
3OAR40: 3-oxoacyl-[acyl-carrier-protein] reductase (n-C4:0) | Acetoacetyl-ACP + H+ + NADPH <-> (3R)-3-Hydroxyacyl-[acyl-carrier protein] + NADP+ | cytosol | 1.1.1.100 | WP_034562384.1 or WP_034564311.1 or WP_034564480.1 or WP_034564578.1 | -
3HAD40: 3-hydroxyacyl-[acyl-carrier-protein] dehydratase (n-C4:0) | (3R)-3-Hydroxyacyl-[acyl-carrier protein] -> But-2-enoyl-[acyl-carrier protein] + H2O | cytosol | 4.2.1.58 | WP_034564486.1 | -
EAR40x: Enoyl-[acyl-carrier-protein] reductase (NADH) (n-C4:0) | But-2-enoyl-[acyl-carrier protein] + H+ + NADH -> Butyryl-ACP (n-C4:0ACP) + NAD+ | cytosol | 2.3.1.- | WP_034564477.1 | -
3OAS60: 3-oxoacyl-[acyl-carrier-protein] synthase (n-C6:0) | Butyryl-ACP (n-C4:0ACP) + H+ + Malonyl-[acyl-carrier protein] -> 3-Oxohexanoyl-[acyl-carrier protein] + Acyl carrier protein + CO2 | cytosol | 2.3.1.86 | WP_034564473.1 or WP_034564482.1 | -
3OAR60: 3-oxoacyl-[acyl-carrier-protein] reductase (n-C6:0) | 3-Oxohexanoyl-[acyl-carrier protein] + H+ + NADPH <-> (R)-3-Hydroxyhexanoyl-[acyl-carrier protein] + NADP+ | cytosol | 2.3.1.86 | WP_034562384.1 or WP_034564311.1 or WP_034564480.1 or WP_034564578.1 | -
3HAD60: 3-hydroxyacyl-[acyl-carrier-protein] dehydratase (n-C6:0) | (R)-3-Hydroxyhexanoyl-[acyl-carrier protein] -> H2O + Trans-Hex-2-enoyl-[acyl-carrier protein] | cytosol | 4.2.1.59 | WP_034564486.1 | -
EAR60x: Enoyl-[acyl-carrier-protein] reductase (NADH) (n-C6:0) | H+ + NADH + Trans-Hex-2-enoyl-[acyl-carrier protein] -> Hexanoyl-ACP (n-C6:0ACP) + NAD+ | cytosol | 2.3.1.- | WP_034564477.1 | -
3OAS80: 3-oxoacyl-[acyl-carrier-protein] synthase (n-C8:0) | H+ + Hexanoyl-ACP (n-C6:0ACP) + Malonyl-[acyl-carrier protein] -> 3-Oxooctanoyl-[acyl-carrier protein] + Acyl carrier protein + CO2 | cytosol | 2.3.1.86 | WP_034564473.1 or WP_034564482.1 | -
3OAR80: 3-oxoacyl-[acyl-carrier-protein] reductase (n-C8:0) | 3-Oxooctanoyl-[acyl-carrier protein] + H+ + NADPH <-> (R)-3-Hydroxyoctanoyl-[acyl-carrier protein] + NADP+ | cytosol | 2.3.1.86 | WP_034562384.1 or WP_034564311.1 or WP_034564480.1 or WP_034564578.1 | -
3HAD80: 3-hydroxyacyl-[acyl-carrier-protein] dehydratase (n-C8:0) | (R)-3-Hydroxyoctanoyl-[acyl-carrier protein] -> H2O + Trans-Oct-2-enoyl-[acyl-carrier protein] | cytosol | 4.2.1.59 | WP_034564486.1 | -
EAR80x: Enoyl-[acyl-carrier-protein] reductase (NADH) (n-C8:0) | H+ + NADH + Trans-Oct-2-enoyl-[acyl-carrier protein] -> NAD+ + Octanoyl-ACP (n-C8:0ACP) | cytosol | 2.3.1.- | WP_034564477.1 | -
3OAS100: 3-oxoacyl-[acyl-carrier-protein] synthase (n-C10:0) | H+ + Malonyl-[acyl-carrier protein] + Octanoyl-ACP (n-C8:0ACP) -> 3-Oxodecanoyl-[acyl-carrier protein] + Acyl carrier protein + CO2 | cytosol | 2.3.1.86 | WP_034564473.1 or WP_034564482.1 | -
3OAR100: 3-oxoacyl-[acyl-carrier-protein] reductase (n-C10:0) | 3-Oxodecanoyl-[acyl-carrier protein] + H+ + NADPH <-> (R)-3-Hydroxydecanoyl-[acyl-carrier protein] + NADP+ | cytosol | 2.3.1.86 | WP_034562384.1 or WP_034564311.1 or WP_034564480.1 or WP_034564578.1 | -
3HAD100: 3-hydroxyacyl-[acyl-carrier-protein] dehydratase (n-C10:0) | (R)-3-Hydroxydecanoyl-[acyl-carrier protein] -> H2O + Trans-Dec-2-enoyl-[acyl-carrier protein] | cytosol | 4.2.1.59 | WP_034564486.1 | -
EAR100x: Enoyl-[acyl-carrier-protein] reductase (NADH) (n-C10:0) | H+ + NADH + Trans-Dec-2-enoyl-[acyl-carrier protein] -> Decanoyl-ACP (n-C10:0ACP) + NAD+ | cytosol | 2.3.1.- | WP_034564477.1 | -
3OAS120: 3-oxoacyl-[acyl-carrier-protein] synthase (n-C12:0) | Decanoyl-ACP (n-C10:0ACP) + H+ + Malonyl-[acyl-carrier protein] -> 3-Oxododecanoyl-[acyl-carrier protein] + Acyl carrier protein + CO2 | cytosol | 2.3.1.86 | WP_034564473.1 or WP_034564482.1 | -
3OAR120: 3-oxoacyl-[acyl-carrier-protein] reductase (n-C12:0) | 3-Oxododecanoyl-[acyl-carrier protein] + H+ + NADPH <-> (R)-3-Hydroxydodecanoyl-[acyl-carrier protein] + NADP+ | cytosol | 2.3.1.86 | WP_034562384.1 or WP_034564311.1 or WP_034564480.1 or WP_034564578.1 | -
3HAD120: 3-hydroxyacyl-[acyl-carrier-protein] dehydratase (n-C12:0) | (R)-3-Hydroxydodecanoyl-[acyl-carrier protein] -> H2O + Trans-Dodec-2-enoyl-[acyl-carrier protein] | cytosol | 4.2.1.59 | WP_034564486.1 | -
EAR120x: Enoyl-[acyl-carrier-protein] reductase (NADH) (n-C12:0) | H+ + NADH + Trans-Dodec-2-enoyl-[acyl-carrier protein] -> Dodecanoyl-ACP (n-C12:0ACP) + NAD+ | cytosol | 2.3.1.- | WP_034564477.1 | -
3OAS140: 3-oxoacyl-[acyl-carrier-protein] synthase (n-C14:0) | Dodecanoyl-ACP (n-C12:0ACP) + H+ + Malonyl-[acyl-carrier protein] -> 3-Oxotetradecanoyl-[acyl-carrier protein] + Acyl carrier protein + CO2 | cytosol | 2.3.1.86 | WP_034564473.1 or WP_034564482.1 | -
3OAR140: 3-oxoacyl-[acyl-carrier-protein] reductase (n-C14:0) | 3-Oxotetradecanoyl-[acyl-carrier protein] + H+ + NADPH <-> (R)-3-Hydroxytetradecanoyl-[acyl-carrier protein] + NADP+ | cytosol | 2.3.1.86 | WP_034562384.1 or WP_034564311.1 or WP_034564480.1 or WP_034564578.1 | -
3HAD140: 3-hydroxyacyl-[acyl-carrier-protein] dehydratase (n-C14:0) | (R)-3-Hydroxytetradecanoyl-[acyl-carrier protein] -> H2O + Trans-Tetradec-2-enoyl-[acyl-carrier protein] | cytosol | 4.2.1.59 | WP_034564486.1 | -
EAR140x: Enoyl-[acyl-carrier-protein] reductase (NADH) (n-C14:0) | H+ + NADH + Trans-Tetradec-2-enoyl-[acyl-carrier protein] -> Myristoyl-ACP (n-C14:0ACP) + NAD+ | cytosol | 2.3.1.- | WP_034564477.1 | -
3OAS160: 3-oxoacyl-[acyl-carrier-protein] synthase (n-C16:0) | H+ + Malonyl-[acyl-carrier protein] + Myristoyl-ACP (n-C14:0ACP) -> 3-Oxohexadecanoyl-[acyl-carrier protein] + Acyl carrier protein + CO2 | cytosol | 2.3.1.86 | WP_034564473.1 or WP_034564482.1 | -
3OAR160: 3-oxoacyl-[acyl-carrier-protein] reductase (n-C16:0) | 3-Oxohexadecanoyl-[acyl-carrier protein] + H+ + NADPH <-> R-3-hydroxypalmitoyl-[acyl-carrier protein] + NADP+ | cytosol | 2.3.1.86 | WP_034562384.1 or WP_034564311.1 or WP_034564480.1 or WP_034564578.1 | -
3HAD160: 3-hydroxyacyl-[acyl-carrier-protein] dehydratase (n-C16:0) | R-3-hydroxypalmitoyl-[acyl-carrier protein] -> H2O + Trans-Hexadec-2-enoyl-[acyl-carrier protein] | cytosol | 4.2.1.59 | WP_034564486.1 | -
EAR160x: Enoyl-[acyl-carrier-protein] reductase (NADH) (n-C16:0) | H+ + NADH + Trans-Hexadec-2-enoyl-[acyl-carrier protein] -> NAD+ + Palmitoyl-ACP (n-C16:0ACP) | cytosol | 1.3.1.9 | WP_034564477.1 | -
3OAS180: 3-oxoacyl-[acyl-carrier-protein] synthase (n-C18:0) | H+ + Malonyl-[acyl-carrier protein] + Palmitoyl-ACP (n-C16:0ACP) -> 3-Oxooctadecanoyl-[acyl-carrier protein] + Acyl carrier protein + CO2 | cytosol | 2.3.1.41 | WP_034564473.1 or WP_034564482.1 | -
3OAR180: 3-oxoacyl-[acyl-carrier-protein] reductase (n-C18:0) | 3-Oxooctadecanoyl-[acyl-carrier protein] + H+ + NADPH <-> (R)-3-Hydroxyoctadecanoyl-[acyl-carrier protein] + NADP+ | cytosol | 1.1.1.100 | WP_034562384.1 or WP_034564311.1 or WP_034564480.1 or WP_034564578.1 | -
3HAD180: 3-hydroxyacyl-[acyl-carrier-protein] dehydratase (n-C18:0) | (R)-3-Hydroxyoctadecanoyl-[acyl-carrier protein] -> H2O + Trans-octadec-2-enoyl-[acyl-carrier protein] | cytosol | 4.2.1.61 | WP_034564486.1 | -
EAR180x: Enoyl-[acyl-carrier-protein] reductase (NADH) (n-C18:0) | H+ + NADH + Trans-octadec-2-enoyl-[acyl-carrier protein] -> NAD+ + Octadecanoyl-ACP (n-C18:0ACP) | cytosol | 1.3.1.9 | WP_034564477.1 | -
AACPS1: Acyl-[acyl-carrier-protein] synthetase (n-C14:0) | Acyl carrier protein + ATP + Tetradecanoate (n-C14:0) -> AMP + Myristoyl-ACP (n-C14:0ACP) + Diphosphate | cytosol | 6.2.1.20 | - | -
AACPS2: Acyl-[acyl-carrier-protein] synthetase  (n-C14:1) | Acyl carrier protein + ATP + Tetradecenoate (n-C14:1) -> AMP + Diphosphate + Cis-tetradec-7-enoyl-[acyl-carrier protein] (n-C14:1) | cytosol | 6.2.1.20 | - | -
3OAS161: 3-oxoacyl-[acyl-carrier-protein] synthase (n-C16:1) | H+ + Malonyl-[acyl-carrier protein] + Cis-tetradec-7-enoyl-[acyl-carrier protein] (n-C14:1) -> 3-oxo-cis-palm-9-eoyl-[acyl-carrier protein] + Acyl carrier protein + CO2 | cytosol | 2.3.1.41 | WP_034564473.1 or WP_034564482.1 | -
3OAR161: 3-oxoacyl-[acyl-carrier-protein] reductase (n-C16:1) | 3-oxo-cis-palm-9-eoyl-[acyl-carrier protein] + H+ + NADPH -> (R)-3-hydroxy-cis-palm-9-eoyl-[acyl-carrier protein] + NADP+ | cytosol | 1.1.1.100 | WP_034562384.1 or WP_034564311.1 or WP_034564480.1 or WP_034564578.1 | -
3HAD161: 3-hydroxyacyl-[acyl-carrier-protein] dehydratase (n-C16:1) | (R)-3-hydroxy-cis-palm-9-eoyl-[acyl-carrier protein] -> H2O + Trans-3-cis-9-palmitoleoyl-[acyl-carrier protein] | cytosol | 4.2.1.61 | WP_034564486.1 | -
EAR161x: Enoyl-[acyl-carrier-protein] reductase (NADH) (n-C16:1) | H+ + NADH + Trans-3-cis-9-palmitoleoyl-[acyl-carrier protein] -> Cis-hexadec-9-enoyl-[acyl-carrier protein] (n-C16:1) + NAD+ | cytosol | 1.3.1.9 | WP_034564477.1 | -
3OAS181: 3-oxoacyl-[acyl-carrier-protein] synthase (n-C18:1) | H+ + Cis-hexadec-9-enoyl-[acyl-carrier protein] (n-C16:1) + Malonyl-[acyl-carrier protein] -> 3-oxo-cis-vacc-11-enoyl-[acyl-carrier protein] + Acyl carrier protein + CO2 | cytosol | 2.3.1.179 | WP_034564473.1 or WP_034564482.1 | -
3OAR181: 3-oxoacyl-[acyl-carrier-protein] reductase (n-C18:1) | 3-oxo-cis-vacc-11-enoyl-[acyl-carrier protein] + H+ + NADPH -> (R)-3-hydroxy-cis-vacc-11-enoyl-[acyl-carrier protein] + NADP+ | cytosol | 1.1.1.100 | WP_034562384.1 or WP_034564311.1 or WP_034564480.1 or WP_034564578.1 | -
3HAD181: 3-hydroxyacyl-[acyl-carrier-protein] dehydratase (n-C18:1) | (R)-3-hydroxy-cis-vacc-11-enoyl-[acyl-carrier protein] -> H2O + Trans-3-cis-11-vacceoyl-[acyl-carrier protein] | cytosol | 4.2.1.61 | WP_034564486.1 | -
EAR181x: Enoyl-[acyl-carrier-protein] reductase (NADH) (n-C18:1) | H+ + NADH + Trans-3-cis-11-vacceoyl-[acyl-carrier protein] -> NAD+ + Cis-octadec-11-enoyl-[acyl-carrier protein] (n-C18:1) | cytosol | 1.3.1.9 | WP_034564477.1 | -
AACPS3: Acyl-[acyl-carrier-protein] synthetase  (n-C16:0) | Acyl carrier protein + ATP + Hexadecanoate (n-C16:0) -> AMP + Palmitoyl-ACP (n-C16:0ACP) + Diphosphate | cytosol | 6.2.1.20 | - | -
AACPS4: Acyl-[acyl-carrier-protein] synthetase  (n-C16:1) | Acyl carrier protein + ATP + Hexadecenoate (n-C16:1) -> AMP + Cis-hexadec-9-enoyl-[acyl-carrier protein] (n-C16:1) + Diphosphate | cytosol | - | - | -
AACPS5: Acyl-[acyl-carrier-protein] synthetase  (n-C18:1) | Acyl carrier protein + ATP + Octadecenoate (n-C18:1) -> AMP + Cis-octadec-11-enoyl-[acyl-carrier protein] (n-C18:1) + Diphosphate | cytosol | - | - | -
AACPS6: Acyl-[acyl-carrier-protein] synthetase  (n-C18:0) | Acyl carrier protein + ATP + Octadecanoate (n-C18:0) -> AMP + Octadecanoyl-ACP (n-C18:0ACP) + Diphosphate | cytosol | 6.2.1.20 | - | -
AACPS7: Acyl-[acyl-carrier-protein] synthetase  (n-C12:0) | Acyl carrier protein + ATP + Dodecanoate (n-C12:0) -> AMP + Dodecanoyl-ACP (n-C12:0ACP) + Diphosphate | cytosol | 6.2.1. | - | -
T2DECAI: Trans-2-decenoyl-ACP isomerase | Trans-Dec-2-enoyl-[acyl-carrier protein] <-> Cis-dec-3-enoyl-[acyl-carrier protein] (n-C10:1) | cytosol | - | - | -
3OAS121: 3-oxoacyl-[acyl-carrier-protein] synthase (n-C12:1) | Cis-dec-3-enoyl-[acyl-carrier protein] (n-C10:1) + H+ + Malonyl-[acyl-carrier protein] -> 3-oxo-cis-dodec-5-enoyl-[acyl-carrier protein] + Acyl carrier protein + CO2 | cytosol | 2.3.1.41 | WP_034564473.1 or WP_034564482.1 | -
3OAR121: 3-oxoacyl-[acyl-carrier-protein] reductase (n-C12:1) | 3-oxo-cis-dodec-5-enoyl-[acyl-carrier protein] + H+ + NADPH -> (R)-3-hydroxy-cis-dodec-5-enoyl-[acyl-carrier protein] + NADP+ | cytosol | 1.1.1.100 | WP_034562384.1 or WP_034564311.1 or WP_034564480.1 or WP_034564578.1 | -
3HAD121: 3-hydroxyacyl-[acyl-carrier-protein] dehydratase (n-C12:1) | (R)-3-hydroxy-cis-dodec-5-enoyl-[acyl-carrier protein] -> H2O + Trans-3-cis-5-dodecenoyl-[acyl-carrier protein] | cytosol | 4.2.1.61 | WP_034564486.1 | -
EAR121x: Enoyl-[acyl-carrier-protein] reductase (NADH) (n-C12:1) | H+ + NADH + Trans-3-cis-5-dodecenoyl-[acyl-carrier protein] -> Cis-dodec-5-enoyl-[acyl-carrier protein] (n-C12:1) + NAD+ | cytosol | 1.3.1.9 | WP_034564477.1 | -
3OAS141: 3-oxoacyl-[acyl-carrier-protein] synthase (n-C14:1) | Cis-dodec-5-enoyl-[acyl-carrier protein] (n-C12:1) + H+ + Malonyl-[acyl-carrier protein] -> 3-oxo-cis-myristol-7-eoyl-[acyl-carrier protein] + Acyl carrier protein + CO2 | cytosol | 2.3.1.41 | WP_034564473.1 or WP_034564482.1 | -
3OAR141: 3-oxoacyl-[acyl-carrier-protein] reductase (n-C14:1) | 3-oxo-cis-myristol-7-eoyl-[acyl-carrier protein] + H+ + NADPH -> (R)-3-hydroxy-cis-myristol-7-eoyl-[acyl-carrier protein] + NADP+ | cytosol | 1.1.1.100 | WP_034562384.1 or WP_034564311.1 or WP_034564480.1 or WP_034564578.1 | -
3HAD141: 3-hydroxyacyl-[acyl-carrier-protein] dehydratase (n-C14:1) | (R)-3-hydroxy-cis-myristol-7-eoyl-[acyl-carrier protein] -> H2O + Trans-3-cis-7-myristoleoyl-[acyl-carrier protein] | cytosol | 4.2.1.61 | WP_034564486.1 | -
EAR141x: Enoyl-[acyl-carrier-protein] reductase (NADH) (n-C14:1) | H+ + NADH + Trans-3-cis-7-myristoleoyl-[acyl-carrier protein] -> NAD+ + Cis-tetradec-7-enoyl-[acyl-carrier protein] (n-C14:1) | cytosol | 1.3.1.9 | WP_034564477.1 | -
ALAALAr: D-alanine-D-alanine ligase (reversible) | 2 D-Alanine + ATP <-> ADP + D-Alanyl-D-alanine + H+ + Phosphate | cytosol | 6.3.2.4 | WP_034560626.1 or WP_034563210.1 | -
UGMDDS: UDP-N-acetylmuramoyl-L-alanyl-D-glutamyl-meso-2,6-diaminopimeloyl-D-alanyl-D-alanine synthetase | D-Alanyl-D-alanine + ATP + UDP-N-acetylmuramoyl-L-alanyl-D-gamma-glutamyl-meso-2,6-diaminopimelate -> ADP + H+ + Phosphate + UDP-N-acetylmuramoyl-L-alanyl-D-glutamyl-meso-2,6-diaminopimeloyl-D-alanyl-D-alanine | cytosol | 6.3.2.10 | WP_034560622.1 | -
PAPPT3: Phospho-N-acetylmuramoyl-pentapeptide-transferase (meso-2,6-diaminopimelate) | Undecaprenyl phosphate + UDP-N-acetylmuramoyl-L-alanyl-D-glutamyl-meso-2,6-diaminopimeloyl-D-alanyl-D-alanine -> Undecaprenyl-diphospho-N-acetylmuramoyl-L-alanyl-D-glutamyl-meso-2,6-diaminopimeloyl-D-alanyl-D-alanine + UMP | cytosol | 2.7.8.13 | WP_034558723.1 | -
UAGPT3: UDP-N-acetylglucosamine-N-acetylmuramyl-(pentapeptide)pyrophosphoryl-undecaprenol N-acetylglucosamine transferase | UDP-N-acetyl-D-glucosamine + Undecaprenyl-diphospho-N-acetylmuramoyl-L-alanyl-D-glutamyl-meso-2,6-diaminopimeloyl-D-alanyl-D-alanine -> H+ + Undecaprenyl-diphospho-N-acetylmuramoyl-(N-acetylglucosamine)-L-ala-D-glu-meso-2,6-diaminopimeloyl-D-ala-D-ala + UDP | cytosol | 2.4.1.227 | WP_034558718.1 | -
FACOAE140: Fatty-acid-CoA thioesterase (tetradecanoate) | H2O + Tetradecanoyl-CoA (n-C14:0CoA) -> CoA + H+ + Tetradecanoate (n-C14:0) | cytosol | 3.1.2.2 | WP_034562721.1 | -
FACOAE80: Fatty-acid-CoA thioesterase (octanoate) | H2O + Octanoyl-CoA (n-C8:0CoA) -> CoA + H+ + Octanoate (n-C8:0) | cytosol | - | - | -
FACOAL141t2pp: Fatty-acid-CoA ligase (tetradecenoate transport via vectoral Co-A coupling) | ATP [cytosol] + CoA [cytosol] + H+ [periplasm] + Tetradecenoate (n-C14:1) [periplasm] -> AMP [cytosol] + H+ [cytosol] + Diphosphate [cytosol] + Tetradecenoyl-CoA (n-C14:1CoA) [cytosol] | several | - | - | -
FACOAE141: Fatty-acid-CoA thioesterase (tetradecenoate) | H2O + Tetradecenoyl-CoA (n-C14:1CoA) -> CoA + H+ + Tetradecenoate (n-C14:1) | cytosol | - | - | -
FACOAL161t2pp: Fatty-acid-CoA ligase (hexadecenoate transport via vectoral Co-A coupling) | ATP [cytosol] + CoA [cytosol] + H+ [periplasm] + Hexadecenoate (n-C16:1) [periplasm] -> AMP [cytosol] + H+ [cytosol] + Hexadecenoyl-CoA (n-C16:1CoA) [cytosol] + Diphosphate [cytosol] | several | - | - | -
FACOAE161: Fatty-acid-CoA thioesterase (hexadecenoate) | H2O + Hexadecenoyl-CoA (n-C16:1CoA) -> CoA + H+ + Hexadecenoate (n-C16:1) | cytosol | - | WP_034562721.1 | -
FACOAL180t2pp: Fatty-acid-CoA ligase (octadecanoate transport via vectoral Co-A coupling) | ATP [cytosol] + CoA [cytosol] + H+ [periplasm] + Octadecanoate (n-C18:0) [periplasm] -> AMP [cytosol] + H+ [cytosol] + Diphosphate [cytosol] + Stearoyl-CoA (n-C18:0CoA) [cytosol] | several | - | - | -
FACOAL181t2pp: Fatty-acid-CoA ligase (octadecenoate transport via vectoral Co-A coupling) | ATP [cytosol] + CoA [cytosol] + H+ [periplasm] + Octadecenoate (n-C18:1) [periplasm] -> AMP [cytosol] + H+ [cytosol] + Octadecenoyl-CoA (n-C18:1CoA) [cytosol] + Diphosphate [cytosol] | several | - | - | -
G1PACT: Glucosamine-1-phosphate N-acetyltransferase | Acetyl-CoA + D-Glucosamine 1-phosphate -> N-Acetyl-D-glucosamine 1-phosphate + CoA + H+ | cytosol | 2.3.1.157 | WP_034561029.1 | -
UAGDP: UDP-N-acetylglucosamine diphosphorylase | N-Acetyl-D-glucosamine 1-phosphate + H+ + UTP -> Diphosphate + UDP-N-acetyl-D-glucosamine | cytosol | 2.7.7.23 | WP_034561029.1 | -
UAGCVT: UDP-N-acetylglucosamine 1-carboxyvinyltransferase | Phosphoenolpyruvate + UDP-N-acetyl-D-glucosamine -> Phosphate + UDP-N-acetyl-3-O-(1-carboxyvinyl)-D-glucosamine | cytosol | 2.5.1.7 | WP_034560321.1 or WP_034563195.1 | -
UAPGR: UDP-N-acetylenolpyruvoylglucosamine reductase | H+ + NADPH + UDP-N-acetyl-3-O-(1-carboxyvinyl)-D-glucosamine -> NADP+ + UDP-N-acetylmuramate | cytosol | 1.3.1.98 | WP_034560751.1 | -
UAMAS: UDP-N-acetylmuramoyl-L-alanine synthetase | L-Alanine + ATP + UDP-N-acetylmuramate -> ADP + H+ + Phosphate + UDP-N-acetylmuramoyl-L-alanine | cytosol | 6.3.2.8 | WP_084679692.1 | -
UAMAGS: UDP-N-acetylmuramoyl-L-alanyl-D-glutamate synthetase | ATP + D-Glutamate + UDP-N-acetylmuramoyl-L-alanine -> ADP + H+ + Phosphate + UDP-N-acetylmuramoyl-L-alanyl-D-glutamate | cytosol | 6.3.2.9 | WP_034558721.1 | -
UAAGDS: UDP-N-acetylmuramoyl-L-alanyl-D-glutamyl-meso-2,6-diaminopimelate synthetase | Meso-2,6-Diaminoheptanedioate + ATP + UDP-N-acetylmuramoyl-L-alanyl-D-glutamate -> ADP + H+ + Phosphate + UDP-N-acetylmuramoyl-L-alanyl-D-gamma-glutamyl-meso-2,6-diaminopimelate | cytosol | 6.3.2.13 | WP_034559190.1 or WP_034560357.1 or WP_034561861.1 | -
G1PCTYT: Alpha-D-glucose cytidylyltransferase | CTP + D-Glucose 1-phosphate + H+ <-> Diphosphate + CDP-glucose | cytosol | 2.7.7.33 | - | -
CDPGLC46DH: CDP glucose 4 6 dehydratase | CDP-glucose -> H2O + CDP-4-dehydro-6-deoxy-D-glucose | cytosol | 4.2.1.45 | - | -
CDP4D6DGLCRx: CDP 4 dehydro 6 deoxyglucose reductase | H+ + NADH + CDP-4-dehydro-6-deoxy-D-glucose -> H2O + NAD+ + CDP-4-dehydro-3-6-dideoxy-D-glucose | cytosol | - | - | -
CDPABEQS: CDP abequose synthase | H+ + NADH + CDP-4-dehydro-3-6-dideoxy-D-glucose -> NAD+ + CDP-abequose | cytosol | - | - | -
UDCPAT: Abequosyl transferase | CDP-abequose + Undecaprenyl diphosphate galactose-rhamnose-mannose -> CDP + H+ + Undecaprenyl diphosphate galactose-rhamnose-mannose-abequose | cytosol | - | - | -
OACT: O-antigen Acetyl-Transferase | Acetyl-CoA + Undecaprenyl diphosphate galactose-rhamnose-mannose-abequose -> CoA + Undecaprenyl diphosphate galactose-rhamnose-mannose-abequose-acetyl | cytosol | - | - | -
G1PTT: Glucose-1-phosphate thymidylyltransferase | DTTP + D-Glucose 1-phosphate + H+ -> DTDPglucose + Diphosphate | cytosol | 2.7.7.24 | WP_034563314.1 | -
TDPGDH: DTDPglucose 4,6-dehydratase | DTDPglucose -> DTDP-4-dehydro-6-deoxy-D-glucose + H2O | cytosol | 4.2.1.46 | WP_034563318.1 | -
TDPDRE: DTDP-4-dehydrorhamnose 3,5-epimerase | DTDP-4-dehydro-6-deoxy-D-glucose -> DTDP-4-dehydro-6-deoxy-L-mannose | cytosol | 5.1.3.13 | WP_034563316.1 | -
TDPDRR: DTDP-4-dehydrorhamnose reductase | DTDP-4-dehydro-6-deoxy-L-mannose + H+ + NADPH -> DTDP-L-rhamnose + NADP+ | cytosol | 1.1.1.133 | WP_034563324.1 | -
UDCPRT: Rhamnosyl transferase | DTDP-L-rhamnose + Undecaprenyl diphosphate galactose -> DTDP + H+ + Undecaprenyl diphosphate galactose-rhamnose | cytosol | - | - | -
UDCPMT: Mannosyl transferase | GDP-D-mannose + Undecaprenyl diphosphate galactose-rhamnose -> GDP + H+ + Undecaprenyl diphosphate galactose-rhamnose-mannose | cytosol | - | - | -
GALUi: UTP-glucose-1-phosphate uridylyltransferase (irreversible) | D-Glucose 1-phosphate + H+ + UTP -> Diphosphate + UDPglucose | cytosol | 2.7.7.9 | WP_034563416.1 | -
UDPGD: UDPglucose 6-dehydrogenase | H2O + 2 NAD+ + UDPglucose -> 3 H+ + 2 NADH + UDP-D-glucuronate | cytosol | 1.1.1.22 | WP_034560121.1 | -
GF6PTA: Glutamine-fructose-6-phosphate transaminase | D-Fructose 6-phosphate + L-Glutamine -> D-Glucosamine 6-phosphate + L-Glutamate | cytosol | 2.6.1.16 | WP_034560578.1 or WP_034561663.1 | -
PGAMT: Phosphoglucosamine mutase | D-Glucosamine 1-phosphate <-> D-Glucosamine 6-phosphate | cytosol | 5.4.2.10 | WP_034560581.1 | -
GLUR: Glutamate racemase | D-Glutamate <-> L-Glutamate | cytosol | 5.1.1.3 | WP_034564181.1 | -
MAN1PT2: Mannose-1-phosphate guanylyltransferase (GDP) | GDP + H+ + D-Mannose 1-phosphate -> GDP-D-mannose + Phosphate | cytosol | 2.7.7.22 | - | -
MI1PP: Myo-inositol 1-phosphatase | H2O + 1D-myo-Inositol 1-phosphate -> Myo-Inositol + Phosphate | cytosol | 3.1.3.25 | WP_051933791.1 | -
MPTGex: Murein polymerizing transglycosylase | 2 Undecaprenyl-diphospho-N-acetylmuramoyl-(N-acetylglucosamine)-L-ala-D-glu-meso-2,6-diaminopimeloyl-D-ala-D-ala -> 2 H+ + Two linked disacharide pentapeptide murein units (uncrosslinked, middle of chain) + 2 Undecaprenyl diphosphate | extracellular space | - | WP_034559676.1 | -
MCTP1Aex: Murein crosslinking transpeptidase 1A:(A2pm->D-ala) (periplasm) | Two linked disacharide pentapeptide murein units (uncrosslinked, middle of chain) -> D-Alanine + Two disacharide linked murein units, pentapeptide crosslinked tetrapeptide (A2pm->D-ala) (middle of chain) | extracellular space | - | WP_034559676.1 | -
MCTP1Bex: Murein crosslinking transpeptidase 1B:(A2pm->A2pm) (periplasm) | Two linked disacharide pentapeptide murein units (uncrosslinked, middle of chain) -> D-Alanyl-D-alanine + Two disacharide linked murein units, pentapeptide corsslinked tripeptide (A2pm->A2pm) (middle of chain) | extracellular space | - | WP_034559676.1 | -
MPTG2ex: Murein polymerizing transglycosylase 2 (three linked units) | Two linked disacharide pentapeptide murein units (uncrosslinked, middle of chain) + Undecaprenyl-diphospho-N-acetylmuramoyl-(N-acetylglucosamine)-L-ala-D-glu-meso-2,6-diaminopimeloyl-D-ala-D-ala -> H+ + Three linked disacharide pentapeptide murein units (uncrosslinked, middle of chain) + Undecaprenyl diphosphate | extracellular space | - | WP_034559676.1 | -
MCTP2Aex: Murein crosslinking transpeptidase 1A:(A2pm->D-ala) (periplasm) | Three linked disacharide pentapeptide murein units (uncrosslinked, middle of chain) -> 2 D-Alanine + Three disacharide linked murein units (pentapeptide crosslinked tetrapeptide (A2pm->D-ala) tetrapeptide corsslinked tetrapeptide (A2pm->D-ala)) (middle of chain) | extracellular space | - | WP_034559676.1 | -
UDCPDPex: Undecaprenyl-diphosphatase (periplasm) | H2O + Undecaprenyl diphosphate -> H+ + Phosphate + Undecaprenyl phosphate | extracellular space | - | WP_034560483.1 | -
UDCPDP: Undecaprenyl-diphosphatase | H2O + Undecaprenyl diphosphate -> H+ + Phosphate + Undecaprenyl phosphate | cytosol | - | WP_034560483.1 | -
UDCPGT: Undecaprenol-phosphate galactosephosphotransferase | 2 H+ + Undecaprenyl phosphate + UDPgalactose -> UMP + Undecaprenyl diphosphate galactose | cytosol | - | - | -